Pathway: Valine, leucine and isoleucine biosynthesis - Oncorhynchus gorbuscha (pink salmon)
KEGG pathway ogo00290
Organism: Oncorhynchus gorbuscha (pink salmon) (Eukaryotes > Animals > Fishes > other Teleostei)
Derived from the reference map by orthology, which does not show that the pathway is active here.
Class: Metabolism > Amino acid metabolism

## Reactions
3-Methyl-2-oxobutanoic acid => L-Valine. L-Valine + 2-Oxoglutarate <=> 3-Methyl-2-oxobutanoic acid + L-Glutamate (R01214, EC 2.6.1.42). Catalysed by branched-chain amino acid aminotransferase: 123994607, 124000147, 124015857.
(S)-3-Methyl-2-oxopentanoic acid => L-Isoleucine. L-Isoleucine + 2-Oxoglutarate <=> (S)-3-Methyl-2-oxopentanoic acid + L-Glutamate (R02199, EC 2.6.1.42). Catalysed by branched-chain amino acid aminotransferase: 123994607, 124000147, 124015857.
L-Threonine => 2-Oxobutanoate. L-Threonine <=> 2-Oxobutanoate + Ammonia (R00996, EC 4.3.1.19). Catalysed by threonine dehydratase: 124041390, 124038152; L-serine/L-threonine ammonia-lyase: 124036316, 124036318, sdsl (124001466).
L-Leucine <=> 4-Methyl-2-oxopentanoate. L-Leucine + 2-Oxoglutarate <=> 4-Methyl-2-oxopentanoate + L-Glutamate (R01090, EC 2.6.1.42). Catalysed by branched-chain amino acid aminotransferase: 123994607, 124000147, 124015857.

## Compounds on the reference map, across all species
Pyruvate; Acetyl-CoA; 2-Oxobutanoate; L-Leucine; 3-Methyl-2-oxobutanoic acid; L-Valine; L-Threonine; 4-Methyl-2-oxopentanoate; L-Isoleucine; (S)-3-Methyl-2-oxopentanoic acid; 2-Methylmaleate; alpha-Isopropylmalate; (R)-2-Methylmalate; 2-Isopropylmaleate; 3-Hydroxy-3-methyl-2-oxobutanoic acid; (2S)-2-Isopropyl-3-oxosuccinate; (R)-2,3-Dihydroxy-3-methylbutanoate; (2R,3S)-3-Isopropylmalate; (S)-2-Aceto-2-hydroxybutanoate; (R)-2,3-Dihydroxy-3-methylpentanoate; (S)-2-Acetolactate; D-erythro-3-Methylmalate; (R)-3-Hydroxy-3-methyl-2-oxopentanoate

## Related pathways
Glycine, serine and threonine metabolism; Valine, leucine and isoleucine degradation; Pyruvate metabolism
